# Glycosylphosphatidylinositol (GPI)-anchor biosynthesis - Bombus pascuorum (common carder bee)
KEGG pathway bpas00563
Organism: Bombus pascuorum (common carder bee) (Eukaryotes > Animals > Insects > Hymenoptera)
Genes are placed on KEGG's reference pathway by orthology. The organism may not use every step.
Class: Metabolism > Glycan biosynthesis and metabolism

GPI-anchor remodeling (module M00983, complete in this genome)
Step 1: C22970 => C22971. C22970 + H2O <=> C22971 + Hexadecanoic acid (R13398, EC 3.-.-.-). Catalysed by GPI inositol-deacylase: PGAP1 (132904491).
Step 2: C22971 => C22963. C22971 + H2O <=> C22963 + Ethanolamine phosphate (R13399, EC 3.1.-.-). Catalysed by ethanolamine phosphate phosphodiesterase: PGAP5 (132907371).
Step 3: C22963 => C22964. C22963 + H2O <=> C22964 + Unsaturated fatty acid (R13394, EC 3.1.1.-). Catalysed by post-GPI attachment to proteins factor 3: PGAP3 (132905306).
Step 4: C22964 => C22965. Reaction R13396. No gene is listed for this step.

GPI-anchor biosynthesis, core oligosaccharide (module M00065, partly present)
Step 1: 1-Phosphatidyl-D-myo-inositol => (GlcNAc)1 (Ino-P)1. UDP-N-acetyl-D-glucosamine + 1-Phosphatidyl-D-myo-inositol <=> UDP + G00143 (R05916, EC 2.4.1.198). Catalysed by phosphatidylinositol N-acetylglucosaminyltransferase subunit A: PIG-A (132914531); phosphatidylinositol N-acetylglucosaminyltransferase subunit C: PIG-C (132907500); phosphatidylinositol N-acetylglucosaminyltransferase subunit P: PIG-P (132916193).
Step 2: (GlcNAc)1 (Ino-P)1 => (GlcN)1 (Ino-P)1. G00143 + H2O <=> G00144 + Acetate (R05917, EC 3.5.1.89). Catalysed by N-acetylglucosaminylphosphatidylinositol deacetylase: PIG-L (132907979).
Step 3: (GlcN)1 (Ino-P)1 => (GlcN)1 (Ino(acyl)-P)1. Reaction R05918. No gene is listed for this step.
Step 4: (GlcN)1 (Ino(acyl)-P)1 => (GlcN)1 (Ino(acyl)-P)1 (Man)1. Dolichyl phosphate D-mannose + G00145 <=> Dolichyl phosphate + G00146 (R05919, EC 2.4.1.-). Catalysed by GPI mannosyltransferase 1 subunit M: PIG-M (132908385); GPI mannosyltransferase 1 subunit X: 132905877.
Step 5: (GlcN)1 (Ino(acyl)-P)1 (Man)1 <=> (GlcN)1 (Ino(acyl)-P)1 (Man)2. G00146 + Dolichyl phosphate D-mannose <=> G13128 + Dolichyl phosphate (R12350, EC 2.4.1.-). Catalysed by GPI mannosyltransferase 2: 132910225.
Step 6: (GlcN)1 (Ino(acyl)-P)1 (Man)2 <=> (GlcN)1 (Ino(acyl)-P)1 (Man)2 (EtN)1 (P)1. G13128 + Phosphatidylethanolamine <=> G00148 + 1,2-Diacyl-sn-glycerol (R12351, EC 2.7.-.-). Catalysed by GPI ethanolamine phosphate transferase 1: 132912876.
Step 7: (GlcN)1 (Ino(acyl)-P)1 (Man)2 (EtN)1 (P)1 => (GlcN)1 (Ino(acyl)-P)1 (Man)3 (EtN)1 (P)1. Dolichyl phosphate D-mannose + G00148 <=> Dolichyl phosphate + G00149 (R05922, EC 2.4.1.-). Catalysed by GPI mannosyltransferase 3: PIG-B (132909548).
Step 8: (GlcN)1 (Ino(acyl)-P)1 (Man)3 (EtN)1 (P)1 => (GlcN)1 (Ino(acyl)-P)1 (Man)3 (EtN)2 (P)2. Phosphatidylethanolamine + G00149 <=> 1,2-Diacyl-sn-glycerol + G13044 (R08107, EC 2.7.-.-). Catalysed by GPI ethanolamine phosphate transferase 2/3 subunit F: PIG-F (132909802); GPI ethanolamine phosphate transferase 3 subunit O: PIG-O (132916847).
Step 9: (GlcN)1 (Ino(acyl)-P)1 (Man)3 (EtN)2 (P)2 => (GlcN)1 (Ino(acyl)-P)1 (Man)3 (EtN)3 (P)3. Phosphatidylethanolamine + G13044 <=> 1,2-Diacyl-sn-glycerol + G13152 (R12702, EC 2.7.-.-). Catalysed by GPI ethanolamine phosphate transferase 2/3 subunit F: PIG-F; ethanolamine phosphate transferase 2 subunit G: PIG-G (132913425).

Further reactions
* Dolichyl phosphate D-mannose + (GlcN)1 (Ino(acyl)-P)1 (Man)3 (EtN)1 (P)1 => (GlcN)1 (Ino(acyl)-P)1 (Man)4 (EtN)1 (P)1. Dolichyl phosphate D-mannose + G00149 <=> Dolichyl phosphate + G00140 (R07129, EC 2.4.1.-). Catalysed by GPI mannosyltransferase 4: PIG-Z (132906445).
* (GlcN)1 (Ino(acyl)-P)1 (Man)4 (EtN)1 (P)1 + Phosphatidylethanolamine => (GlcN)1 (Ino(acyl)-P)1 (Man)4 (EtN)2 (P)2. Phosphatidylethanolamine + G00140 <=> 1,2-Diacyl-sn-glycerol + G00141 (R05923, EC 2.7.-.-). Catalysed by GPI ethanolamine phosphate transferase 2/3 subunit F: PIG-F; GPI ethanolamine phosphate transferase 3 subunit O: PIG-O.
* (GlcN)1 (Ino(acyl)-P)1 (Man)4 (EtN)2 (P)2 + Phosphatidylethanolamine => (GlcN)1 (Ino(acyl)-P)1 (Man)4 (EtN)3 (P)3. Phosphatidylethanolamine + G00141 <=> 1,2-Diacyl-sn-glycerol + G00151 (R05924, EC 2.7.-.-). Catalysed by GPI ethanolamine phosphate transferase 2/3 subunit F: PIG-F; ethanolamine phosphate transferase 2 subunit G: PIG-G.
* C22972 => Hexadecanoic acid + C22966. C22972 + H2O <=> C22966 + Hexadecanoic acid (R12687, EC 3.-.-.-). Catalysed by GPI inositol-deacylase: PGAP1.
* C22966 => C22967. C22966 + H2O <=> C22967 + Unsaturated fatty acid (R13395, EC 3.1.1.-). Catalysed by post-GPI attachment to proteins factor 3: PGAP3.

Other genes on the map
* GAA1 (132909238): GPI-anchor transamidase subunit GAA1 [K05289]
* PIG-K (132912663): GPI-anchor transamidase subunit K [K05290]
* PIG-S (132914627): GPI-anchor transamidase subunit S [K05291]
* PIG-T (132908299): GPI-anchor transamidase subunit T [K05292]
* PIG-U (132916408): GPI-anchor transamidase subunit U [K05293]

Modules complete in this genome
* GPI-anchor remodeling (M00983)
